mRNA surveillance pathway - Otolemur garnettii (small-eared galago)
KEGG pathway oga03015
Organism: Otolemur garnettii (small-eared galago) (Eukaryotes > Animals > Mammals > Primates)
Genes are placed on KEGG's reference pathway by orthology. The organism may not use every step.
Class: Genetic Information Processing > Translation

## Interactions and regulation (reference wiring, genes placed by orthology)
  Key: -> activation, -| inhibition, => induced expression, =| repressed expression, --- binding, -+- dissociation, ..> indirect effect, -/- lost interaction, ... state change.
  NCBP1/100952978 [NCBP1] --- NCBP2; UPF1
  NUDT21 --- CPSF6/CPSF7
  CLP1 --- PCF11
  the complex of FIP1L1 + CPSF3 + CPSF2 + CPSF1 + CPSF4/CPSF4L --- the complex of WDR33 + WDR82 + PPP1CA/PPP1CB/100945379 [PPP1C] + SSU72
  SYMPK --- the complex of CSTF1 + CSTF2T/CSTF2 + CSTF3
  MSI1/MSI2/DAZAP1 --- PABPC1
  ETF1 --- the complex of UPF1 + UPF2 + UPF3B/UPF3A
  the complex of UPF1 + UPF2 + UPF3B/UPF3A --- GSPT1/GSPT2
  GSPT1/GSPT2 --- PABPC1
  SMG1 --- PPP2CA group (PPP2CA, PPP2CB, PPP2R1A, PPP2R1B, PPP2R2D, PPP2R2C, PPP2R2B, PPP2R2A, PPP2R3B, PPP2R3C, PPP2R3A, PPP2R5E, PPP2R5C, PPP2R5B, PPP2R5D, PPP2R5A); SMG7
  SMG1 -> UPF1 (phosphorylation, binding/association)
  SMG7 --- SMG5; UPF1
  SMG5 --- UPF1
  PPP2CA group --- SMG5; 100953598 [SMG6]
  100953598 [SMG6] --- UPF1
  HBS1L/100951839 [HBS1] --- PELO

## Genes
  RNMT (100961798): mRNA cap guanine-N7 methyltransferase [K00565; EC 2.1.1.56]
  ETF1 (100963464): peptide chain release factor subunit 1 [K03265]
  GSPT1 (100945001): peptide chain release factor subunit 3 [K03267]
  GSPT2 (100948390): peptide chain release factor subunit 3 [K03267]
  PPP2R1A (100957401): serine/threonine-protein phosphatase 2A 65 kDa regulatory subunit A alpha isoform [K03456]
  PPP2R1B (100959676): serine/threonine-protein phosphatase 2A 65 kDa regulatory subunit A beta isoform isoform X1 [K03456]
  PPP2R2D (100943029): serine/threonine-protein phosphatase 2A 55 kDa regulatory subunit B delta isoform isoform X1 [K04354]
  PPP2R2C (100956649): protein phosphatase 2, regulatory subunit B, gamma isoform X1 [K04354]
  PPP2R2B (100958858): serine/threonine-protein phosphatase 2A 55 kDa regulatory subunit B beta isoform isoform X1 [K04354]
  PPP2R2A (100963434): serine/threonine-protein phosphatase 2A 55 kDa regulatory subunit B alpha isoform isoform X1 [K04354]
  PPP2CA (100947082): serine/threonine-protein phosphatase 2A catalytic subunit alpha isoform [K04382; EC 3.1.3.16]
  PPP2CB (100949483): serine/threonine-protein phosphatase 2A catalytic subunit beta isoform [K04382; EC 3.1.3.16]
  SYMPK (100964292): symplekin [K06100]
  PPP1CA (100941909): serine/threonine-protein phosphatase PP1-alpha catalytic subunit [K06269; EC 3.1.3.16]
  100945379: serine\/threonine-protein phosphatase PP1-gamma catalytic subunit-like [K06269; EC 3.1.3.16]
  PPP1CB (100960152): serine/threonine-protein phosphatase PP1-beta catalytic subunit [K06269; EC 3.1.3.16]
  PELO (100941308): protein pelota [K06965]
  SMG1 (100957431): serine\/threonine-protein kinase SMG1 isoform X1 [K08873; EC 2.7.11.1]
  100953598: protein SMG6 [K11124; EC 3.1.-.-]
  SMG5 (100948536): protein SMG5 [K11125]
  PPP2R3B (100944212): serine/threonine-protein phosphatase 2A regulatory subunit B'' subunit beta isoform X3 [K11583]
  PPP2R3C (100949138): serine/threonine-protein phosphatase 2A regulatory subunit B'' subunit gamma isoform X1 [K11583]
  PPP2R3A (100961106): serine/threonine-protein phosphatase 2A regulatory subunit B'' subunit alpha isoform X1 [K11583]
  PPP2R5E (100942940): serine/threonine-protein phosphatase 2A 56 kDa regulatory subunit epsilon isoform [K11584]
  PPP2R5C (100944450): serine/threonine-protein phosphatase 2A 56 kDa regulatory subunit gamma isoform isoform X8 [K11584]
  PPP2R5B (100945821): serine/threonine-protein phosphatase 2A 56 kDa regulatory subunit beta isoform isoform X2 [K11584]
  PPP2R5D (100951347): serine/threonine-protein phosphatase 2A 56 kDa regulatory subunit delta isoform [K11584]
  PPP2R5A (100960529): serine/threonine-protein phosphatase 2A 56 kDa regulatory subunit alpha isoform [K11584]
  100941553: spliceosome RNA helicase DDX39B isoform X1 [K12812; EC 5.6.2.7]
  DDX39B (100960360): spliceosome RNA helicase DDX39B [K12812; EC 5.6.2.7]
  ACIN1 (100954259): apoptotic chromatin condensation inducer in the nucleus [K12875]
  RBM8A (100956191): RNA-binding protein 8A [K12876]
  MAGOH (100956822): protein mago nashi [K12877]
  ALYREF (100965705): THO complex subunit 4 [K12881]
  NCBP1 (100949851): nuclear cap-binding protein subunit 1 [K12882]
  100952978: nuclear cap-binding protein subunit 1 [K12882]
  NCBP2 (100941043): nuclear cap-binding protein subunit 2 [K12883]
  EIF4A3 (100944492): eukaryotic initiation factor 4A-III [K13025; EC 5.6.2.7]
  FUS (100966489): RNA-binding protein FUS [K13098]
  PNN (100958912): pinin [K13114]
  PABPC1 (100954040): polyadenylate-binding protein 1 [K13126]
  SRRM1 (100961903): serine/arginine repetitive matrix protein 1 [K13171]
  RNGTT (100957352): mRNA-capping enzyme [K13917; EC 2.7.7.50, 3.6.1.74]
  NXT1 (100944340): NTF2-related export protein 1 [K14285]
  100956020: NTF2-related export protein 2-like [K14285]
  PYM1 (100964364): partner of Y14 and mago [K14294]
  CASC3 (100949542): protein CASC3 [K14323]
  SAP18 (100961132): histone deacetylase complex subunit SAP18 [K14324]
  UPF1 (100963644): regulator of nonsense transcripts 1 isoform X2 [K14326; EC 5.6.2.5, 5.6.2.3]
  UPF2 (100960042): regulator of nonsense transcripts 2 [K14327]
  UPF3B (100945287): regulator of nonsense transcripts 3 [K14328]
  UPF3A (100946254): regulator of nonsense transcripts 3 [K14328]
  PAPOLB (100962803): LOW QUALITY PROTEIN: poly(A) polymerase beta [K14376; EC 2.7.7.19]
  PAPOLA (100964134): poly(A) polymerase alpha isoform X1 [K14376; EC 2.7.7.19]
  PAPOLG (100965073): poly(A) polymerase gamma isoform X1 [K14376; EC 2.7.7.19]
  PABPN1L (100960117): polyadenylate-binding protein 2 [K14396]
  PABPN1 (100963378): polyadenylate-binding protein 2 [K14396]
  NUDT21 (100966991): cleavage and polyadenylation specificity factor subunit 5 [K14397]
  CPSF6 (100942110): cleavage and polyadenylation specificity factor subunit 6/7 [K14398]
  CPSF7 (100957053): cleavage and polyadenylation specificity factor subunit 6/7 [K14398]
  CLP1 (100951731): polyribonucleotide 5'-hydroxyl-kinase Clp1 [K14399; EC 2.7.1.78]
  PCF11 (100944547): pre-mRNA cleavage complex 2 protein Pcf11 [K14400]
  CPSF1 (100944160): cleavage and polyadenylation specificity factor subunit 1 [K14401]
  CPSF2 (100965927): cleavage and polyadenylation specificity factor subunit 2 [K14402]
  CPSF3 (100947235): cleavage and polyadenylation specificity factor subunit 3 [K14403; EC 3.1.27.-]
  CPSF4 (100952977): cleavage and polyadenylation specificity factor subunit 4 [K14404]
  CPSF4L (100957921): cleavage and polyadenylation specificity factor subunit 4 [K14404]
  FIP1L1 (100959452): pre-mRNA 3'-end-processing factor FIP1 [K14405]
  CSTF1 (100959956): cleavage stimulation factor subunit 1 [K14406]
  CSTF2T (100956339): cleavage stimulation factor subunit 2 [K14407]
  CSTF2 (100965325): cleavage stimulation factor subunit 2 [K14407]
  CSTF3 (100965126): cleavage stimulation factor subunit 3 [K14408]
  SMG7 (100951527): protein SMG7 [K14409]
  MSI1 (100941566): RNA-binding protein Musashi [K14411]
  MSI2 (100961659): RNA-binding protein Musashi [K14411]
  DAZAP1 (100966031): RNA-binding protein Musashi [K14411]
  HBS1L (100946511): elongation factor 1 alpha-like protein [K14416]
  100951839: elongation factor 1 alpha-like protein [K14416]
  WDR82 (100946505): COMPASS component SWD2 [K14962]
  WDR33 (100953609): polyadenylation factor subunit 2 [K15542]
  SSU72 (100962995): RNA polymerase II subunit A C-terminal domain phosphatase SSU72 [K15544; EC 3.1.3.16]
  100940625: ATP-dependent RNA helicase DDX19A [K18655; EC 5.6.2.7]
  DDX19B (100942925): ATP-dependent RNA helicase DDX19B [K18655; EC 5.6.2.7]
  GLE1 (100962230): nucleoporin GLE1 [K18723]
  TARDBP (100955986): TAR DNA-binding protein 43 [K23600]
